Organism: Rattus norvegicus (translated from human by orthology)

Regulation collected from pathway and interaction resources:
A0A0G2JSI8 regulates transcription of [this gene product] [HTRIdb; PMID 20610535]
Foxp3 regulates transcription of [this gene product] [HTRIdb; PMID 20554955]

Target: A6IJ50
Identifier: A6IJ50